Organism: Actinomyces respiraculi. Proteins placed by automatic annotation (unreviewed entries).

Sub-pathway: GMP from XMP (L-Gln route)
Step 1 of 1: GMP synthase (glutamine-hydrolyzing) (EC 6.3.5.2). Genes: guaA (ID810_09030, A0A7T0LJG0)
  XMP + L-glutamine + ATP + H2O = GMP + L-glutamate + AMP + diphosphate + 2 H(+) [RHEA:11680]

Not placed at a step:
Other members. Genes: guaA (ID810_09020, A0A7T0PWI4)

Pathway: GMP biosynthesis (purine metabolism) in Actinomyces respiraculi.
